# Nitrotoluene degradation - Streptantibioticus cattleyicolor NRRL 8057 = DSM 46488
KEGG pathway scy00633
Organism: Streptantibioticus cattleyicolor NRRL 8057 = DSM 46488 (Prokaryotes > Bacteria > Actinomycetota > Streptantibioticus)
The steps and any description are KEGG's general ones. This genome's genes are matched to them by orthology.
Class: Metabolism > Xenobiotics biodegradation and metabolism

## Reactions
- Trinitrotoluene => 4-Hydroxylamino-2,6-dinitrotoluene. Trinitrotoluene + 2 NADPH + 2 H+ <=> 4-Hydroxylamino-2,6-dinitrotoluene + 2 NADP+ + H2O (R08014, EC 1.-.-.-). Catalysed by N-ethylmaleimide reductase: SCATT_54790, SCATT_p14090.
- 2,4-Diamino-6-nitrotoluene <=> 2,4-Diamino-6-hydroxylaminotoluene (R08034, EC 1.12.99.6). Catalysed by hydrogenase large subunit: SCATT_p12430; hydrogenase small subunit: SCATT_p12420.
- Trinitrotoluene => 4-Hydroxylamino-2,6-dinitrotoluene. Trinitrotoluene + 2 NADH + 2 H+ <=> 4-Hydroxylamino-2,6-dinitrotoluene + 2 NAD+ + H2O (R08017, EC 1.-.-.-). Catalysed by N-ethylmaleimide reductase: SCATT_54790, SCATT_p14090.
- Trinitrotoluene => 2-Hydroxylamino-4,6-dinitrotoluene. Trinitrotoluene + 2 NADH + 2 H+ <=> 2-Hydroxylamino-4,6-dinitrotoluene + 2 NAD+ + H2O (R08042, EC 1.-.-.-). Catalysed by N-ethylmaleimide reductase: SCATT_54790, SCATT_p14090.

## Compounds on the reference map, across all species
4-Cresol; (S)-Methylmalonate semialdehyde; 2,4-Dinitrotoluene; 2,4-Diaminotoluene; Trinitrotoluene; 4-Hydroxylamino-2,6-dinitrotoluene; 2-Hydroxylamino-4,6-dinitrotoluene; 4-Amino-2,6-dinitrotoluene; 2-Amino-4,6-dinitrotoluene; 2,4-Diamino-6-nitrotoluene; 2,6-Diamino-4-nitrotoluene; 2-Amino-4-nitrotoluene; 2,4-Diamino-6-hydroxylaminotoluene; 2,4,6-Triaminotoluene; 2,4,6-Trihydroxytoluene; 2,4-Dihydroxylamino-6-nitrotoluene; 4-Amino-2-hydroxylamino-6-nitrotoluene; 4,4',6,6'-Tetranitro-2,2'-azoxytoluene; 2,4',6,6'-Tetranitro-2',4-azoxytoluene; 2,2',6,6'-Tetranitro-4,4'-azoxytoluene; 2-Amino-5-hydroxyl-4-hydroxylamino-6-nitrotoluene; 4-Acetamido-2-amino-6-nitrotoluene; 4-Methyl-5-nitrocatechol; 2-Hydroxy-5-methylquinone; 2,4,5-Trihydroxytoluene; cis,cis-2,4-Dihydroxy-5-methyl-6-oxo-2,4-hexadienoate; 4-Amino-2-nitrotoluene

## Related pathways
- Valine, leucine and isoleucine degradation; Toluene degradation
